Riboflavin biosynthesis in Pusillimonas minor

Class: Cofactor biosynthesis. Proteins placed by automatic annotation (unreviewed entries).

Sub-pathway: 2-hydroxy-3-oxobutyl phosphate from D-ribulose 5-phosphate
Step 1 of 1: 3,4-dihydroxy-2-butanone-4-phosphate synthase (EC 4.1.99.12). Genes: ribB (GTU67_13430, A0A842HU17)
  D-ribulose 5-phosphate = (2S)-2-hydroxy-3-oxobutyl phosphate + formate + H(+) [RHEA:18457]

Sub-pathway: 5-amino-6-(D-ribitylamino)uracil from GTP
Step 1 of 4: GTP cyclohydrolase II (EC 3.5.4.25). Genes: ribA (GTU67_00960, A0A842HMI4)
  GTP + 4 H2O = 2,5-diamino-6-hydroxy-4-(5-phosphoribosylamino)-pyrimidine + formate + 2 phosphate + 3 H(+) [RHEA:23704]
Step 2 of 4: diaminohydroxyphosphoribosylaminopyrimidine deaminase (EC 3.5.4.26); 5-amino-6-(5-phosphoribosylamino)uracil reductase (EC 1.1.1.193). Genes: ribD (GTU67_12895, A0A842HR64)
  2,5-diamino-6-hydroxy-4-(5-phosphoribosylamino)-pyrimidine + H2O + H(+) = 5-amino-6-(5-phospho-D-ribosylamino)uracil + NH4(+) [RHEA:21868]
  5-amino-6-(5-phospho-D-ribitylamino)uracil + NADP(+) = 5-amino-6-(5-phospho-D-ribosylamino)uracil + NADPH + H(+) [RHEA:17845]

Sub-pathway: riboflavin from 2-hydroxy-3-oxobutyl phosphate and 5-amino-6-(D-ribitylamino)uracil
Step 1 of 2: 6,7-dimethyl-8-ribityllumazine synthase (EC 2.5.1.78). Genes: ribH (GTU67_13425, A0A842HPP5)
  (2S)-2-hydroxy-3-oxobutyl phosphate + 5-amino-6-(D-ribitylamino)uracil = 6,7-dimethyl-8-(1-D-ribityl)lumazine + phosphate + 2 H2O + H(+) [RHEA:26152]
